Glycolysis / Gluconeogenesis - Spirosoma endbachense
KEGG pathway senf00010
Organism: Spirosoma endbachense (Prokaryotes > Bacteria > Bacteroidota > Spirosoma)
The steps and any description are KEGG's general ones. This genome's genes are matched to them by orthology.
Class: Metabolism > Carbohydrate metabolism

Glycolysis is the process of converting glucose into pyruvate and generating small amounts of ATP (energy) and NADH (reducing power). It is a central pathway that produces important precursor metabolites: six-carbon compounds of glucose-6P and fructose-6P and three-carbon compounds of glycerone-P, glyceraldehyde-3P, glycerate-3P, phosphoenolpyruvate, and pyruvate. Acetyl-CoA, another important precursor metabolite, is produced by oxidative decarboxylation of pyruvate. When the enzyme genes of this pathway are examined in completely sequenced genomes, the reaction steps of three-carbon compounds from glycerone-P to pyruvate form a conserved core module, which is found in almost all organisms and which sometimes contains operon structures in bacterial genomes. Gluconeogenesis is a synthesis pathway of glucose from noncarbohydrate precursors. It is essentially a reversal of glycolysis with minor variations of alternative paths.

## Glycolysis (Embden-Meyerhof pathway), glucose => pyruvate (module M00001, complete in this genome)
(1) alpha-D-Glucose => alpha-D-Glucose 6-phosphate. ATP + alpha-D-Glucose <=> ADP + alpha-D-Glucose 6-phosphate (R01786, EC 2.7.1.2). Catalysed by glucokinase: GJR95_15930, GJR95_22370, GJR95_25580, GJR95_28775, GJR95_37280, GJR95_37305.
(2) alpha-D-Glucose 6-phosphate <=> D-Fructose 6-phosphate (R13199, EC 5.3.1.9). Catalysed by glucose-6-phosphate isomerase: GJR95_03935.
(3) D-Fructose 6-phosphate => D-Fructose 1,6-bisphosphate. ATP + D-Fructose 6-phosphate <=> ADP + D-Fructose 1,6-bisphosphate (R00756, EC 2.7.1.11). Catalysed by 6-phosphofructokinase 1: pfkA (GJR95_15085).
(4) D-Fructose 1,6-bisphosphate <=> Glycerone phosphate + D-Glyceraldehyde 3-phosphate (R01068, EC 4.1.2.13). Catalysed by fructose-bisphosphate aldolase, class II: fbaA (GJR95_34455).
(5) Glycerone phosphate <=> D-Glyceraldehyde 3-phosphate. D-Glyceraldehyde 3-phosphate <=> Glycerone phosphate (R01015, EC 5.3.1.1). Catalysed by triosephosphate isomerase (TIM): GJR95_26280.
(6) D-Glyceraldehyde 3-phosphate <=> 3-Phospho-D-glyceroyl phosphate. D-Glyceraldehyde 3-phosphate + Orthophosphate + NAD+ <=> 3-Phospho-D-glyceroyl phosphate + NADH + H+ (R01061, EC 1.2.1.12). Catalysed by glyceraldehyde 3-phosphate dehydrogenase (phosphorylating): gap (GJR95_02115), GJR95_12665.
(7) 3-Phospho-D-glyceroyl phosphate <=> 3-Phospho-D-glycerate. ATP + 3-Phospho-D-glycerate <=> ADP + 3-Phospho-D-glyceroyl phosphate (R01512, EC 2.7.2.3). Catalysed by phosphoglycerate kinase: pgk (GJR95_15015).
(8) 3-Phospho-D-glycerate <=> 2-Phospho-D-glycerate. 2-Phospho-D-glycerate <=> 3-Phospho-D-glycerate (R01518, EC 5.4.2.11, 5.4.2.12). Catalysed by 2,3-bisphosphoglycerate-dependent phosphoglycerate mutase: GJR95_12670; 2,3-bisphosphoglycerate-independent phosphoglycerate mutase: GJR95_22420.
(9) 2-Phospho-D-glycerate <=> Phosphoenolpyruvate. 2-Phospho-D-glycerate <=> Phosphoenolpyruvate + H2O (R00658, EC 4.2.1.11). Catalysed by enolase 1/2/3: GJR95_22435.
(10) Phosphoenolpyruvate => Pyruvate. ATP + Pyruvate <=> ADP + Phosphoenolpyruvate (R00200, EC 2.7.1.40). Catalysed by pyruvate kinase: pyk (GJR95_33860).

## Gluconeogenesis, oxaloacetate => fructose-6P (module M00003, complete in this genome)
(1) Oxaloacetate => Phosphoenolpyruvate. ATP + Oxaloacetate <=> ADP + Phosphoenolpyruvate + CO2 (R00341, EC 4.1.1.49). Catalysed by phosphoenolpyruvate carboxykinase (ATP): pckA (GJR95_26125).
(2) Phosphoenolpyruvate <=> 2-Phospho-D-glycerate. Reaction R00658 (GJR95_22435), as in step 9 of module M00001.
(3) 2-Phospho-D-glycerate <=> 3-Phospho-D-glycerate. Reaction R01518 (GJR95_12670, GJR95_22420), as in step 8 of module M00001.
(4) 3-Phospho-D-glycerate <=> 3-Phospho-D-glyceroyl phosphate. Reaction R01512 (pgk), as in step 7 of module M00001.
(5) 3-Phospho-D-glyceroyl phosphate <=> D-Glyceraldehyde 3-phosphate. Reaction R01061 (gap, GJR95_12665), as in step 6 of module M00001.
(6) D-Glyceraldehyde 3-phosphate <=> Glycerone phosphate. Reaction R01015 (GJR95_26280), as in step 5 of module M00001.
(7) Glycerone phosphate + D-Glyceraldehyde 3-phosphate <=> D-Fructose 1,6-bisphosphate. Reaction R01068 (fbaA), as in step 4 of module M00001.
(8) D-Fructose 1,6-bisphosphate => D-Fructose 6-phosphate. D-Fructose 1,6-bisphosphate + H2O <=> D-Fructose 6-phosphate + Orthophosphate (R00762, EC 3.1.3.11). Catalysed by fructose-1,6-bisphosphatase I: GJR95_26130, GJR95_34915.

## Pyruvate oxidation, pyruvate => acetyl-CoA (module M00307, complete in this genome)
(1) Pyruvate + Thiamin diphosphate => 2-(alpha-Hydroxyethyl)thiamine diphosphate. Pyruvate + Thiamin diphosphate <=> 2-(alpha-Hydroxyethyl)thiamine diphosphate + CO2 (R00014, EC 1.2.4.1). Catalysed by pyruvate dehydrogenase E1 component subunit alpha: pdhA (GJR95_10765); pyruvate dehydrogenase E1 component subunit beta: GJR95_25640; pyruvate dehydrogenase E1 component: aceE (GJR95_36160).
(2) 2-(alpha-Hydroxyethyl)thiamine diphosphate + Enzyme N6-(lipoyl)lysine <=> [Dihydrolipoyllysine-residue acetyltransferase] S-acetyldihydrolipoyllysine + Thiamin diphosphate (R03270, EC 1.2.4.1). Catalysed by pyruvate dehydrogenase E1 component subunit alpha: pdhA; pyruvate dehydrogenase E1 component subunit beta: GJR95_25640; pyruvate dehydrogenase E1 component: aceE.
(3) [Dihydrolipoyllysine-residue acetyltransferase] S-acetyldihydrolipoyllysine <=> Acetyl-CoA + Enzyme N6-(dihydrolipoyl)lysine. Acetyl-CoA + Enzyme N6-(dihydrolipoyl)lysine <=> CoA + [Dihydrolipoyllysine-residue acetyltransferase] S-acetyldihydrolipoyllysine (R02569, EC 2.3.1.12). Catalysed by pyruvate dehydrogenase E2 component (dihydrolipoyllysine-residue acetyltransferase): GJR95_36165, GJR95_39330.
Alternative to steps 1-3: Pyruvate => Acetyl-CoA. Pyruvate + CoA + NAD+ <=> Acetyl-CoA + CO2 + NADH + H+ (R00209, EC 1.2.1.104). Catalysed by pyruvate dehydrogenase E1 component subunit alpha: pdhA; pyruvate dehydrogenase E1 component subunit beta: GJR95_25640; pyruvate dehydrogenase E1 component: aceE; dihydrolipoyl dehydrogenase: lpdA (GJR95_22470), lpdA (GJR95_28515); pyruvate dehydrogenase E2 component (dihydrolipoyllysine-residue acetyltransferase): GJR95_36165, GJR95_39330.
(4) Enzyme N6-(dihydrolipoyl)lysine <=> Enzyme N6-(lipoyl)lysine. Enzyme N6-(dihydrolipoyl)lysine + NAD+ <=> Enzyme N6-(lipoyl)lysine + NADH + H+ (R07618, EC 1.8.1.4). Catalysed by dihydrolipoyl dehydrogenase: lpdA.

## Further reactions
alpha-D-Glucose <=> beta-D-Glucose (R01602, EC 5.1.3.3). Catalysed by aldose 1-epimerase: GJR95_04790, GJR95_20290, GJR95_41295.
beta-D-Glucose => beta-D-Glucose 6-phosphate. ATP + beta-D-Glucose <=> ADP + beta-D-Glucose 6-phosphate (R01600, EC 2.7.1.2). Catalysed by glucokinase: GJR95_15930, GJR95_22370, GJR95_25580, GJR95_28775, GJR95_37280, GJR95_37305.
alpha-D-Glucose 6-phosphate <=> beta-D-Glucose 6-phosphate (R02739, EC 5.3.1.9). Catalysed by glucose-6-phosphate isomerase: GJR95_03935.
alpha-D-Glucose 6-phosphate <=> beta-D-Fructose 6-phosphate (R02740, EC 5.3.1.9). Catalysed by glucose-6-phosphate isomerase: GJR95_03935.
D-Glyceraldehyde 3-phosphate => 3-Phospho-D-glycerate. D-Glyceraldehyde 3-phosphate + NADP+ + H2O <=> 3-Phospho-D-glycerate + NADPH + H+ (R01058, EC 1.2.1.9). Catalysed by glyceraldehyde-3-phosphate dehydrogenase (NADP+): GJR95_16475.
Acetate => Acetyl-CoA. ATP + Acetate + CoA <=> AMP + Diphosphate + Acetyl-CoA (R00235, EC 6.2.1.1). Catalysed by acetyl-CoA synthetase: acs (GJR95_08700).
Acetaldehyde <=> Acetate. Acetaldehyde + NAD+ + H2O <=> Acetate + NADH + H+ (R00710, EC 1.2.1.3). Catalysed by aldehyde dehydrogenase (NAD+): GJR95_06730, GJR95_12265.
Acetaldehyde <=> Acetate. Acetaldehyde + NADP+ + H2O <=> Acetate + NADPH + H+ (R00711, EC 1.2.1.-). Catalysed by aldehyde dehydrogenase: GJR95_30815.
Ethanol <=> Acetaldehyde. Ethanol + NADP+ <=> Acetaldehyde + NADPH + H+ (R00746, EC 1.1.1.2). Catalysed by alcohol dehydrogenase (NADP+): GJR95_01915, GJR95_14300, GJR95_36660.
Ethanol <=> Acetaldehyde. Ethanol + NAD+ <=> Acetaldehyde + NADH + H+ (R00754, EC 1.1.1.1). Catalysed by alcohol dehydrogenase, propanol-preferring: adhP (GJR95_11240).
D-Glucose 1-phosphate => alpha-D-Glucose. D-Glucose 1-phosphate + H2O <=> alpha-D-Glucose + Orthophosphate (R00947, EC 3.1.3.10). Catalysed by glucose-1-phosphatase: GJR95_34505.
D-Glucose 1-phosphate <=> alpha-D-Glucose 6-phosphate (R00959, EC 5.4.2.2). Catalysed by phosphoglucomutase: GJR95_19765.

## Modules complete in this genome
Glycolysis, core module involving three-carbon compounds (M00002)
Gluconeogenesis, oxaloacetate => fructose-6P (M00003)
Glycolysis (Embden-Meyerhof pathway), glucose => pyruvate (M00001)
Pyruvate oxidation, pyruvate => acetyl-CoA (M00307)
